One subsystem of EMBL GEMs Salinivibrio proteolyticus DSM 19052, a genome-scale metabolic model of Salinivibrio proteolyticus DSM 19052: 43 reactions and 34 genes.
The model file names no subsystems; reactions are grouped by the subsystem or pathway that their identifiers have in BiGG, VMH, KEGG or MetaCyc, so a group may be only a fragment of its pathway.

reaction | equation | compartment | EC | gene rule | PMID
Aerobactin reductase | 2 Aerobactin + Reduced riboflavin → 2 Aerobactin minus Fe3 + 2 Fe2+ + 2 H+ + Riboflavin | cytosol | - | - | -
Aerobactin secretion (to periplasm) | Aerobactin minus Fe3 [cytosol] + H+ [periplasm] → H+ [cytosol] + Aerobactin minus Fe3 [periplasm] | several | - | - | -
Iron (Fe+2) transport out via proton antiport (periplasm) | Fe2+ [cytosol] + H+ [periplasm] → H+ [cytosol] + Fe2+ [periplasm] | several | - | WP_077674559.1 | -
Iron (II) transport via ABC system (periplasm) | ATP [cytosol] + H2O [cytosol] + Fe2+ [periplasm] → ADP [cytosol] + Fe2+ [cytosol] + H+ [cytosol] + Phosphate [cytosol] | several | - | WP_077675854.1 or WP_077676164.1 | -
Ferroxidase | 4 Fe2+ + 4 H+ + O2 → 4 Fe3+ + 2 H2O | periplasm | 1.16.3.1 | WP_077676285.1 | -
Iron (III) transport via ABC system (periplasm to cytoplasm) | ATP [cytosol] + H2O [cytosol] + Fe3+ [periplasm] → ADP [cytosol] + Fe3+ [cytosol] + H+ [cytosol] + Phosphate [cytosol] | several | 3.6.3.30 | WP_077455341.1 and WP_077478966.1 and WP_077662332.1 | -
Arsenate reductase | Arsenate + 2 Reduced glutathione → Arsenite + Oxidized glutathione + H2O | cytosol | 1.20.4.1 | WP_069587416.1 | -
Calcium / sodium antiporter (1:1) | Calcium [cytosol] + Sodium [periplasm] ⇌ Sodium [cytosol] + Calcium [periplasm] | several | - | WP_077676143.1 or WP_077676383.1 | -
Chloride transport out via proton antiport (2:1) (periplasm) | H+ [cytosol] + 2 Chloride [periplasm] → 2 Chloride [cytosol] + H+ [periplasm] | several | - | WP_069587953.1 | -
Cobalt (Co+2) ABC transporter (periplasm) | ATP [cytosol] + Co2+ [cytosol] + H2O [cytosol] → ADP [cytosol] + H+ [cytosol] + Phosphate [cytosol] + Co2+ [periplasm] | several | - | WP_077675976.1 | -
Cobalt (Co+2) transport out via proton antiport (periplasm) | Co2+ [cytosol] + H+ [periplasm] → H+ [cytosol] + Co2+ [periplasm] | several | - | WP_077674559.1 | -
Cuprous Oxidase (Cu+1) | 4 Cu+ + 4 H+ + O2 → 4 Cu2+ + 2 H2O | periplasm | 1.16.3 | WP_077676285.1 | -
Copper transport in via permease (no H+) | Cu2+ [periplasm] → Cu2+ [cytosol] | several | - | - | -
Copper (Cu+2) ABC transporter (periplasm) | ATP [cytosol] + Cu2+ [cytosol] + H2O [cytosol] → ADP [cytosol] + H+ [cytosol] + Phosphate [cytosol] + Cu2+ [periplasm] | several | 3.6.3.4 | WP_077675976.1 | -
Fe-enterobactin transport via ABC system (periplasm) | ATP [cytosol] + H2O [cytosol] + Fe-enterobactin [periplasm] → ADP [cytosol] + Fe-enterobactin [cytosol] + H+ [cytosol] + Phosphate [cytosol] | several | 3.6.3.34 | - | -
Fe-enterobactin reduction (Fe(III)-unloading) | 2 Fe-enterobactin + Reduced riboflavin → 2 Enterochelin + 2 Fe2+ + 2 H+ + Riboflavin | cytosol | - | - | -
Enterochelin transport (secretion periplasm) | Enterochelin [periplasm] + H+ [periplasm] → H+ [cytosol] + Enterochelin [extracellular space] | several | - | WP_077674616.1 | -
Mercury (Hg+2) ABC transporter (periplasm) | ATP [cytosol] + H2O [cytosol] + Hg2+ [cytosol] → ADP [cytosol] + H+ [cytosol] + Phosphate [cytosol] + Hg2+ [periplasm] | several | - | WP_077675976.1 | -
Mercury (Hg+2) transport out via proton antiport (periplasm) | Hg2+ [cytosol] + H+ [periplasm] → H+ [cytosol] + Hg2+ [periplasm] | several | - | WP_077674559.1 | -
Sodium proton antiporter (H:NA is 1.5) (periplasm) | 2 Sodium [cytosol] + 3 H+ [periplasm] → 3 H+ [cytosol] + 2 Sodium [periplasm] | several | - | WP_077674348.1 | -
Sodium proton antiporter (H:NA is 2) (periplasm) | Sodium [cytosol] + 2 H+ [periplasm] → 2 H+ [cytosol] + Sodium [periplasm] | several | - | WP_077675109.1 | -
Sodium transport out via proton antiport (cytoplasm to periplasm) | Sodium [cytosol] + H+ [periplasm] → H+ [cytosol] + Sodium [periplasm] | several | - | WP_077674914.1 or WP_077676223.1 or WP_077676451.1 | -
Ammonia reversible transport (periplasm) | Ammonium [periplasm] ⇌ Ammonium [cytosol] | several | - | none (spontaneous) | -
Nickle (Ni+2) ABC transporter (periplasm) | ATP [cytosol] + H2O [cytosol] + Nickel [cytosol] → ADP [cytosol] + H+ [cytosol] + Phosphate [cytosol] + Nickel [periplasm] | several | 3.6.3.24 | WP_077675976.1 | -
Nickle (Ni+2) transport out via proton antiport (periplasm) | Nickel [cytosol] + H+ [periplasm] → H+ [cytosol] + Nickel [periplasm] | several | - | WP_077674559.1 | -
NO transport (diffusion) | Nitric oxide [periplasm] ⇌ Nitric oxide [cytosol] | several | - | none (spontaneous) | -
O2 transport via diffusion (periplasm) | O2 [periplasm] ⇌ O2 [cytosol] | several | - | none (spontaneous) | -
Phosphate transport via ABC system (uptake, periplasm) | ATP [cytosol] + H2O [cytosol] + Phosphate [periplasm] → ADP [cytosol] + H+ [cytosol] + 2 Phosphate [cytosol] | several | 3.6.3.27 | WP_077639624.1 and WP_077675510.1 and WP_077675511.1 and WP_077675515.1 | -
Salmochelin S4 Fe III transport via ABC system periplasm | ATP [cytosol] + H2O [cytosol] + Salmochelin-S4-Fe-III [periplasm] → ADP [cytosol] + H+ [cytosol] + Phosphate [cytosol] + Salmochelin-S4-Fe-III [cytosol] | several | - | - | -
Salmochelin S4 Fe III reduction Fe III unloading | Reduced riboflavin + 2 Salmochelin-S4-Fe-III → 2 Fe2+ + 2 H+ + Riboflavin + 2 Salmochelin-S4 | cytosol | - | - | -
Salmochelin S4 transport secretion periplasm | H+ [periplasm] + Salmochelin-S4 [periplasm] → H+ [cytosol] + Salmochelin-S4 [extracellular space] | several | - | - | -
Sulfate transport via ABC system (periplasm) | ATP [cytosol] + H2O [cytosol] + Sulfate [periplasm] → ADP [cytosol] + H+ [cytosol] + Phosphate [cytosol] + Sulfate [cytosol] | several | 3.6.3.25 | - | -
Thiosulfate transport via ABC system (periplasm) | ATP [cytosol] + H2O [cytosol] + Thiosulfate [periplasm] → ADP [cytosol] + H+ [cytosol] + Phosphate [cytosol] + Thiosulfate [cytosol] | several | 3.6.3.25 | - | -
Cadmium (Cd+2) ABC transporter (periplasm) | ATP [cytosol] + Cadmium [cytosol] + H2O [cytosol] → ADP [cytosol] + H+ [cytosol] + Phosphate [cytosol] + Cadmium [periplasm] | several | 3.6.3.46 | WP_077675976.1 | -
Cadmium (+2) transport in via permease (no H+) | Cadmium [periplasm] → Cadmium [cytosol] | several | - | - | -
Cadmium (Cd+2) transport out via proton antiport (periplasm) | Cadmium [cytosol] + H+ [periplasm] → H+ [cytosol] + Cadmium [periplasm] | several | - | WP_077674559.1 | -
Potassium transport in via proton symport (periplasm) | H+ [periplasm] + Potassium [periplasm] → H+ [cytosol] + Potassium [cytosol] | several | - | WP_069588060.1 or (WP_069586516.1 and WP_069588060.1) or (WP_069588060.1 and WP_077675813.1) or (WP_069586516.1 and WP_069588060.1 and WP_077675813.1) | -
Potassium transport out via proton antiport (periplasm) | Potassium [cytosol] + H+ [periplasm] → H+ [cytosol] + Potassium [periplasm] | several | - | WP_077674595.1 or WP_077674914.1 or WP_077675345.1 or WP_077676451.1 | -
Manganese (Mn+2) transport out via proton antiport (periplasm) | Mn2+ [cytosol] + H+ [periplasm] → H+ [cytosol] + Mn2+ [periplasm] | several | - | WP_077674559.1 | -
Manganese Mn2 transport via ABC system periplasm | ATP [cytosol] + H2O [cytosol] + Mn2+ [periplasm] → ADP [cytosol] + H+ [cytosol] + Mn2+ [cytosol] + Phosphate [cytosol] | several | 3.6.3.35 | WP_074214347.1 and WP_077638882.1 and WP_077675692.1 and WP_077675693.1 | -
Zinc (Zn+2) ABC transporter, efflux (periplasm) | ATP [cytosol] + H2O [cytosol] + Zinc [cytosol] → ADP [cytosol] + H+ [cytosol] + Phosphate [cytosol] + Zinc [periplasm] | several | 3.6.3.5 | WP_077675976.1 | -
Zinc (Zn+2) transport via ABC system (periplasm) | ATP [cytosol] + H2O [cytosol] + Zinc [periplasm] → ADP [cytosol] + H+ [cytosol] + Phosphate [cytosol] + Zinc [cytosol] | several | 3.6.3.5 | WP_077675329.1 and WP_077675330.1 and WP_077675331.1 | -
Zinc (Zn+2) transport out via proton antiport (periplasm) | Zinc [cytosol] + H+ [periplasm] → H+ [cytosol] + Zinc [periplasm] | several | - | WP_077674559.1 | -

Subsystem: Inorganic Ion Transport and Metabolism